Organism: Gossypium hirsutum
Source: MapMan bin assignment (PLAZA 5.0)

Genes assigned to this bin (38):
Gohir.A01G072766, Gohir.A01G209600, Gohir.A02G041301, Gohir.A04G020100, Gohir.A04G044650, Gohir.A06G135700, Gohir.A06G146500, Gohir.A06G163166, Gohir.A06G163232, Gohir.A07G039200, Gohir.A09G136500, Gohir.A09G136600, Gohir.A09G159400, Gohir.A09G228200, Gohir.A10G210200, Gohir.A11G280750, Gohir.A11G281001, Gohir.D01G059332, Gohir.D01G081501, Gohir.D01G198700, Gohir.D04G104700, Gohir.D05G291233, Gohir.D05G313233, Gohir.D05G313701, Gohir.D05G366350,
Gohir.D05G371471, Gohir.D06G141000, Gohir.D06G152450, Gohir.D07G043400, Gohir.D09G032366, Gohir.D09G137900, Gohir.D09G155000, Gohir.D09G229300, Gohir.D10G005200, Gohir.D10G005233, Gohir.D10G005300, Gohir.D10G218500, Gohir.D11G291550

MapMan bin: Enzyme classification > EC_4 lyases > EC_4.2 carbon-oxygen lyase
Identifier: 50.4.2
Parent bin: Enzyme classification > EC_4 lyases
